Type II secretion/Type IV pili in Paludicola MB14-C6

Genome GCF_030908625.1 (Clostridia); 8 of 27 orthologous groups present.

- GspE, Type II secretion system/type IV pilus assembly ATPase GspE/PulE/PilB (COG2804): RBG61_RS08825 (WP_307942740.1, 563 aa)
- GspF, Type II secretion system/type IV pilus membrane platform protein GspF/PulF/PilC (COG1459): RBG61_RS08785 (WP_307942723.1, 405 aa), RBG61_RS10010 (WP_307943127.1, 354 aa)
- GspL, Type II secretion system/type IV pilus alignment protein GspL/PulL/PilM (COG4972): RBG61_RS08790 (WP_307942726.1, 328 aa)
- GspO, Type II secretion system/type IV prepilin peptidase GspO/PulO/PilD (COG1989): RBG61_RS08820 (WP_307942738.1, 249 aa), RBG61_RS11980 (WP_307943831.1, 148 aa), RBG61_RS12875 (WP_307944169.1, 138 aa)
- GspO, Type II secretion system/type IV prepilin peptidase GspO/PulO/PilD (COG2165): RBG61_RS08810 (WP_307942734.1, 123 aa), RBG61_RS08835 (WP_307942744.1, 149 aa)
- PulJ, Type II secretion system protein PulJ/XcpW (COG4795): RBG61_RS08815 (WP_307942736.1, 186 aa)
- PilO, Type II secretion system/type IV pilus alignment protein PilO (COG3167): RBG61_RS08800 (WP_307942729.1, 194 aa)
- PilT, Type IV pilus retraction ATPase PilT/PilU (COG2805): RBG61_RS08830 (WP_307942742.1, 366 aa), RBG61_RS10035 (WP_307943134.1, 353 aa)
Not found in this genome: EpsS (COG6003), FimT (COG4970), GspC (COG3031), GspD (COG1450), GspM (COG3166), GspN (COG6001), GspS (COG6002), ComE (COG4796), FimV (COG3170), PilA (COG4969), PilE (COG4968), PilF (COG3063), PilJ (COG6004), PilV (COG4967), PilW (COG4966), PilX (COG4726), PilY1 (COG3419), PilX2 (COG6006), PilY2 (COG6005)
